Butanoate metabolism in Streptomyces prasinopilosus NRRL B 2711
Subsystem of EMBL GEMs Streptomyces prasinopilosus NRRL B 2711, a genome-scale metabolic model of Streptomyces prasinopilosus NRRL B 2711. It holds 3 reactions and 2 genes.
The model file names no subsystems; reactions are grouped by the subsystem or pathway that their identifiers have in BiGG, VMH, KEGG or MetaCyc, so a group may be only a fragment of its pathway.

- NAD+ + R Acetoin → H+ + NADH + Diacetyl in the cytosol. Acetoin dehydrogenase (EC 1.1.1.303), encoded by WP_055575078.1.
- NADP+ + R Acetoin → H+ + NADPH + Diacetyl in the cytosol. Acetoin dehydrogenase, encoded by WP_055575078.1.
- CO2 + H2O ⇌ H+ + Bicarbonate in the cytosol. HCO3 equilibration reaction (EC 4.2.1.1), encoded by WP_055571733.1 (can also be spontaneous).